Organism: Spirodela polyrhiza
Source: MapMan bin assignment (MapMan store resource 545)

Genes assigned to this bin (1):
- spipo14g0015100

MapMan bin: Cell division > DNA replication > organelle machinery > genome stability maintenance > RecA-activity effector (RadA)
Identifier: 13.1.6.8.4
Parent bin: Cell division > DNA replication > organelle machinery > genome stability maintenance
